Pathway: Nonribosomal peptide structures - Acetobacter persici
KEGG pathway aper01054
Organism: Acetobacter persici (Prokaryotes > Bacteria > Alphaproteobacteria > Acetobacter)
Projected from a reference pathway through KEGG orthologs, so not all of it need apply to this organism.
Class: Metabolism > Metabolism of terpenoids and polyketides

Genes:
* A0U91_03820: aspartate racemase [K01779; EC 5.1.1.13]
* A0U91_05210: aspartate racemase [K01779; EC 5.1.1.13]
